3-chlorocatechol degradation in Bordetella genomosp. 12

Class: Aromatic compound metabolism. Proteins placed by automatic annotation (unreviewed entries).

Other members. Genes: CAL22_13825 (A0A261VES3)
